Galactose metabolism in Petrotoga halophila DSM 16923

Class: Carbohydrate metabolism. Proteins placed by automatic annotation (unreviewed entries).

Member: UDP-glucose--hexose-1-phosphate uridylyltransferase (EC 2.7.7.12). Genes: AA81_05550 (A0A2S5EI63)
  alpha-D-galactose 1-phosphate + UDP-alpha-D-glucose = alpha-D-glucose 1-phosphate + UDP-alpha-D-galactose [RHEA:13989]
Member: UDP-glucose 4-epimerase (EC 5.1.3.2). Genes: AA81_06775 (A0A2S5EHQ5)
  UDP-alpha-D-glucose = UDP-alpha-D-galactose [RHEA:22168]
Other members. Genes: AA81_07070 (A0A2S5EHD4)
